# Other types of O-glycan biosynthesis - Malania oleifera
KEGG pathway mof00514
Organism: Malania oleifera (Eukaryotes > Plants > Eudicots > Ximeniaceae)
Projected from a reference pathway through KEGG orthologs, so not all of it need apply to this organism.
Class: Metabolism > Glycan biosynthesis and metabolism

[Reactions]
  GDP-L-fucose + [Protein]-L-serine <=> GDP + G13052 (R09295, EC 2.4.1.221). Catalysed by peptide-O-fucosyltransferase: 131165852.
  UDP-N-acetyl-D-glucosamine + [Protein]-L-serine <=> UDP + G12573 (R09304, EC 2.4.1.255). Catalysed by protein O-GlcNAc transferase: 131154520, 131159050.

[Other genes on the map]
  131168424: peptidyl serine alpha-galactosyltransferase [K20781; EC 2.4.1.-]
  131149094: hydroxyproline O-arabinosyltransferase PLENTY-like [K20782; EC 2.4.2.58]
  131150456: hydroxyproline O-arabinosyltransferase 1 [K20782; EC 2.4.2.58]
  131164275: hydroxyproline O-arabinosyltransferase 3 [K20782; EC 2.4.2.58]
  131154979: arabinosyltransferase RRA3-like [K20783; EC 2.4.2.-]
  131161485: arabinosyltransferase RRA3-like [K20783; EC 2.4.2.-]
  131154956: arabinosyltransferase XEG113 [K20784; EC 2.4.2.-]
